Ethanolamine degradation in Herpetosiphon aurantiacus DSM 785

Class: Amine and polyamine degradation. Proteins placed by automatic annotation (unreviewed entries).

Member: ethanolamine ammonia-lyase (EC 4.3.1.7). Genes: eutC (Haur_2259, A9AXT3), eutB (Haur_2260, A9AXT4)
  ethanolamine = acetaldehyde + NH4(+) [RHEA:15313]
